Organism: Roseateles chitinivorans. Proteins placed by automatic annotation (unreviewed entries).

Member. Genes: CS062_18810 (A0A2G9C7Q4)
  apo-[aryl-carrier protein] + CoA = holo-[aryl-carrier protein] + adenosine 3',5'-bisphosphate + H(+) [RHEA:48404]
  apo-[peptidyl-carrier protein] + CoA = holo-[peptidyl-carrier protein] + adenosine 3',5'-bisphosphate + H(+) [RHEA:46228]

Pathway: enterobactin biosynthesis (siderophore biosynthesis) in Roseateles chitinivorans.
